Pathway: Two-component system - Legionella oakridgensis
KEGG pathway lok02020
Organism: Legionella oakridgensis (Prokaryotes > Bacteria > other Gammaproteobacteria > Legionella)
Derived from the reference map by orthology, which does not show that the pathway is active here.
Class: Environmental Information Processing > Signal transduction

Interactions and regulation (reference wiring, genes placed by orthology)
- Key: -> activation, -| inhibition, => induced expression, =| repressed expression, --- binding, -+- dissociation, ..> indirect effect, -/- lost interaction, ... state change.
- D-Glucose 6-phosphate is linked to Loa_00752 [uhpC] (relation type not given)
- cpxA -> cpxR (phosphorylation)
- cpxR => Loa_01944 [degP]
- csrA/csrA2/lvrC => letS
- letS -> letA (phosphorylation)
- L-Noradrenaline/L-Adrenaline -> pmrB
- pmrB -> pmrA (phosphorylation)
- pmrA => fliA
- Ubiquinone/Menaquinone/2-Demethylmenaquinone -| Loa_00269 [arcB]/Loa_02384 [arcB]
- pilS -> the complex of pilR + rpoN (phosphorylation)
- the complex of pilR + rpoN => pilA
- L-Noradrenaline/L-Adrenaline is linked to pmrB (relation type not given)

Genes
- cpxA (Loa_01775): signal transduction histidine kinase [K07640; EC 2.7.13.3]
- cpxR (Loa_01774): response regulators consisting of a CheY-like receiver domain and a winged-helix DNA-binding domain protein [K07662]
- Loa_01944: periplasmic serine protease, Do/DeqQ family [K04771; EC 3.4.21.107]
- Loa_01296: RND family efflux transporter, MFP subunit [K07798]
- Loa_01297: heavy metal efflux pump [K07787]
- pmrB (Loa_01968): signal transduction histidine kinase [K07645; EC 2.7.13.3]
- pmrA (Loa_01966): response regulators consisting of a CheY-like receiver domain and a winged-helix DNA-binding domain protein [K07666]
- fliA (Loa_02161): RNA polymerase sigma factor, FliA/WhiG family [K02405]
- Loa_00269: signal transduction histidine kinase [K07648; EC 2.7.13.3]
- Loa_02384: PAS domain S-box [K07648; EC 2.7.13.3]
- Loa_02414: protein required for cytochrome oxidase assembly [K02259; EC 1.17.99.9]
- dnaA (Loa_00001): chromosomal replication initiator protein DnaA [K02313]
- Loa_00284: ABC-type antimicrobial peptide transport system, ATPase component [K11635]
- Loa_00608: D-alanyl-D-alanine dipeptidase [K08641; EC 3.4.13.22]
- Loa_00711: D-alanyl-D-alanine dipeptidase [K08641; EC 3.4.13.22]
- mez3 (Loa_01979): malic enzyme [K00027; EC 1.1.1.38]
- mez1 (Loa_02476): malic enzyme [K00027; EC 1.1.1.38]
- Loa_00752: phosphoglycerate transporter family protein [K07783]
- letS (Loa_00926): His kinase A phosphoacceptor domain/response regulator receiver domain/histidine kinase-, DNA gyrase B-, and HSP90-like ATPase/Hpt domain protein [K07678; EC 2.7.13.3]
- letA (Loa_00826): response regulator containing a CheY-like receiver domain and an HTH DNA-binding domain [K07689]
- csrA (Loa_01097): carbon storage regulator CsrA [K03563]
- csrA2 (Loa_01513): carbon storage regulator [K03563]
- lvrC (Loa_00186): carbon storage regulator [K03563]
- Loa_01715: [protein-PII] uridylyltransferase [K00990; EC 2.7.7.59]
- glnA (Loa_01614): glutamine synthetase, type I [K01915; EC 6.3.1.2]
- fadA (Loa_01509): acetyl-CoA acetyltransferase [K00626; EC 2.3.1.9]
- Loa_02213: acetyl-CoA acetyltransferase [K00626; EC 2.3.1.9]
- Loa_02494: Na+/H+-dicarboxylate symporters [K11103]
- Loa_02495: Na+/H+-dicarboxylate symporters [K11103]
- pilS (Loa_01433): His kinase A phosphoacceptor domain/histidine kinase-, DNA gyrase B-, and HSP90-like ATPase [K02668; EC 2.7.13.3]
- pilR (Loa_01434): response regulator containing CheY-like receiver, AAA-type ATPase, and DNA-binding domains [K02667]
- rpoN (Loa_00795): RNA polymerase sigma-54 factor RpoN [K03092]
- pilA (Loa_00924): prepilin-type N-terminal cleavage/methylation domain protein [K02650]
- Loa_01925: glutaminase A [K01425; EC 3.5.1.2]
- Loa_02684: ubiquinol-cytochrome c reductase, iron-sulfur, subunit [K00411; EC 7.1.1.8]
- Loa_02683: cytochrome b, subunit of the bc complex [K00412]
- Loa_02681: cytochrome c1 [K00413]
- Loa_00936: cytochrome bd-type quinol oxidase, subunit 1 [K00425; EC 7.1.1.7]
- Loa_01818: cytochrome bd-type quinol oxidase, subunit 1 [K00425; EC 7.1.1.7]
- cydB1 (Loa_00937): cytochrome d oxidase, subunit II [K00426; EC 7.1.1.7]
- cydB2 (Loa_01817): cytochrome d oxidase, subunit II [K00426; EC 7.1.1.7]
- Loa_02501: outer membrane protein [K12340]
- Loa_00991: type I secretion outer membrane protein, TolC family [K12340]
- Loa_01325: UDP-N-acetylglucosamine 2-epimerase [K01791; EC 5.1.3.14]
- celA (Loa_01565): endoglucanase [K01179; EC 3.2.1.4]
- celB (Loa_01304): endoglucanase [K01179; EC 3.2.1.4]
